Pathway: Amino sugar and nucleotide sugar metabolism - Arabidopsis lyrata (lyrate rockcress)
KEGG pathway aly00520
Organism: Arabidopsis lyrata (lyrate rockcress) (Eukaryotes > Plants > Eudicots > Mustard family)
Derived from the reference map by orthology, which does not show that the pathway is active here.
Class: Metabolism > Glycan biosynthesis and metabolism

[UDP-GlcNAc biosynthesis, eukaryotes, Fru-6P => UDP-GlcNAc (module M00892, complete in this genome)]
Step 1: D-Fructose 6-phosphate => D-Glucosamine 6-phosphate. L-Glutamine + D-Fructose 6-phosphate <=> L-Glutamate + D-Glucosamine 6-phosphate (R00768, EC 2.6.1.16). Catalysed by glutamine---fructose-6-phosphate transaminase (isomerizing): 9301675, 9321686.
Step 2: D-Glucosamine 6-phosphate => N-Acetyl-D-glucosamine 6-phosphate. Acetyl-CoA + D-Glucosamine 6-phosphate <=> CoA + N-Acetyl-D-glucosamine 6-phosphate (R02058, EC 2.3.1.4). Catalysed by glucosamine-phosphate N-acetyltransferase: 9307753.
Step 3: N-Acetyl-D-glucosamine 6-phosphate <=> N-Acetyl-alpha-D-glucosamine 1-phosphate (R08193, EC 5.4.2.3). Catalysed by phosphoacetylglucosamine mutase: 9307867.
Step 4: N-Acetyl-alpha-D-glucosamine 1-phosphate => UDP-N-acetyl-alpha-D-glucosamine. UTP + N-Acetyl-alpha-D-glucosamine 1-phosphate <=> Diphosphate + UDP-N-acetyl-alpha-D-glucosamine (R00416, EC 2.7.7.23). Catalysed by UDP-N-acetylglucosamine/UDP-N-acetylgalactosamine diphosphorylase: 9315597, 9329736.

[UDP-Glc biosynthesis, Glc => UDP-Glc (module M00549, complete in this genome)]
Step 1: alpha-D-Glucose => alpha-D-Glucose 6-phosphate. ATP + alpha-D-Glucose <=> ADP + alpha-D-Glucose 6-phosphate (R01786, EC 2.7.1.1). Catalysed by hexokinase: 9303001, 9305522, 9321420, 9322084, 9330134, 9330315.
Step 2: alpha-D-Glucose 6-phosphate <=> D-Glucose 1-phosphate. D-Glucose 1-phosphate <=> alpha-D-Glucose 6-phosphate (R00959, EC 5.4.2.2). Catalysed by phosphoglucomutase: 9301951, 9323391, 9326631.
Step 3: D-Glucose 1-phosphate <=> UDP-glucose. UTP + D-Glucose 1-phosphate <=> Diphosphate + UDP-glucose (R00289, EC 2.7.7.64, 2.7.7.9). Catalysed by UTP--glucose-1-phosphate uridylyltransferase: 9309889, 9320432; UDP-sugar pyrophosphorylase: 9301995.

[UDP-Xyl/L-Ara biosynthesis, UDP-Glc => UDP-Xyl => UDP-L-Ala (module M00997, complete in this genome)]
Step 1: UDP-glucose => UDP-glucuronate. UDP-glucose + H2O + 2 NAD+ <=> UDP-glucuronate + 2 NADH + 2 H+ (R00286, EC 1.1.1.22). Catalysed by UDPglucose 6-dehydrogenase: 9306865, 9309796, 9313244, 9320366, 9329457.
Step 2: UDP-glucuronate => UDP-D-xylose. UDP-glucuronate <=> UDP-D-xylose + CO2 (R01384, EC 4.1.1.35). Catalysed by UDP-glucuronate decarboxylase: 9302398, 9311849, 9312760, 9313992, 9316386, 9317074; UDP-apiose/xylose synthase: 9317030, 9325746.
Step 3: UDP-D-xylose <=> UDP-L-arabinose. UDP-L-arabinose <=> UDP-D-xylose (R01473, EC 5.1.3.5). Catalysed by UDP-arabinose 4-epimerase: 9301439, 9306000, 9317428, 9326945.

[GDP-Man biosynthesis, Man => GDP-Man (module M01015, complete in this genome)]
Step 1: D-Mannose => D-Mannose 6-phosphate. ATP + D-Mannose <=> ADP + D-Mannose 6-phosphate (R01326, EC 2.7.1.1). Catalysed by hexokinase: 9303001, 9305522, 9321420, 9322084, 9330134, 9330315.
Step 2: D-Mannose 6-phosphate <=> D-Mannose 1-phosphate (R01818, EC 5.4.2.8). Catalysed by phosphomannomutase: 9318100.
Step 3: D-Mannose 1-phosphate <=> GDP-mannose. GTP + D-Mannose 1-phosphate <=> Diphosphate + GDP-mannose (R00885, EC 2.7.7.13). Catalysed by mannose-1-phosphate guanylyltransferase: 9305442, 9317743, 9321832, 9323629.

[UDP-L-Ara biosynthesis, L-Ala => UDP-L-Ala (module M00998, complete in this genome)]
Step 1: L-Arabinose => beta-L-Arabinose 1-phosphate. ATP + L-Arabinose <=> ADP + beta-L-Arabinose 1-phosphate (R01754, EC 2.7.1.46). Catalysed by L-arabinokinase: 9306252, 9311664.
Step 2: beta-L-Arabinose 1-phosphate <=> UDP-L-arabinose. UTP + beta-L-Arabinose 1-phosphate <=> Diphosphate + UDP-L-arabinose (R03077, EC 2.7.7.64). Catalysed by UDP-sugar pyrophosphorylase: 9301995.

[UDP-GlcA biosynthesis, myo-inositol => GlcA => UDP-GlcA (module M00994, complete in this genome)]
Step 1: myo-Inositol => D-Glucuronate. myo-Inositol + Oxygen <=> D-Glucuronate + H2O (R01184, EC 1.13.99.1). Catalysed by inositol oxygenase: 9300549, 9303646, 9305689, 9320036, 9326124.
Step 2: D-Glucuronate => D-Glucuronate 1-phosphate. ATP + D-Glucuronate <=> ADP + D-Glucuronate 1-phosphate (R01476, EC 2.7.1.43). Catalysed by glucuronokinase: 9309737, 9320336.
Step 3: D-Glucuronate 1-phosphate <=> UDP-glucuronate. UTP + D-Glucuronate 1-phosphate <=> Diphosphate + UDP-glucuronate (R01381, EC 2.7.7.64). Catalysed by UDP-sugar pyrophosphorylase: 9301995.

[GDP-L-Fuc biosynthesis, L-Fuc => GDP-L-Fuc (module M01001, complete in this genome)]
Step 1: L-Fucose => L-Fucose 1-phosphate. ATP + L-Fucose <=> ADP + L-Fucose 1-phosphate (R03161, EC 2.7.1.52). Catalysed by fucokinase / fucose-1-phosphate guanylyltransferase: 9328144.
Step 2: L-Fucose 1-phosphate <=> GDP-L-fucose. GTP + L-Fucose 1-phosphate <=> Diphosphate + GDP-L-fucose (R01951, EC 2.7.7.30). Catalysed by fucokinase / fucose-1-phosphate guanylyltransferase: 9328144.

[Further reactions]
* N-Acetyl-alpha-D-galactosamine 1-phosphate <=> UDP-N-acetyl-D-galactosamine. UTP + N-Acetyl-alpha-D-galactosamine 1-phosphate <=> Diphosphate + UDP-N-acetyl-D-galactosamine (R10183, EC 2.7.7.83). Catalysed by UDP-N-acetylglucosamine/UDP-N-acetylgalactosamine diphosphorylase: 9315597, 9329736.
* N-Acetyl-D-glucosamine => N-Acetyl-D-glucosamine 6-phosphate. ATP + N-Acetyl-D-glucosamine <=> ADP + N-Acetyl-D-glucosamine 6-phosphate (R01201, EC 2.7.1.59). Catalysed by N-acetylglucosamine kinase: 9326940.
* D-Fructose 6-phosphate <=> D-Mannose 6-phosphate. D-Mannose 6-phosphate <=> D-Fructose 6-phosphate (R00772, EC 5.3.1.8). Catalysed by mannose-6-phosphate isomerase: 9318306, 9323164.
* alpha-D-Galactose 1-phosphate <=> UDP-alpha-D-galactose. UDP-glucose + alpha-D-Galactose 1-phosphate <=> D-Glucose 1-phosphate + UDP-alpha-D-galactose (R00955, EC 2.7.7.12). Catalysed by UDPglucose--hexose-1-phosphate uridylyltransferase: 9309944.
* UDP-glucuronate <=> UDP-D-galacturonate (R01385, EC 5.1.3.6). Catalysed by UDP-glucuronate 4-epimerase: 9303420, 9308717, 9309040, 9316238, 9321667, 9328095.
* UDP-glucose <=> UDP-alpha-D-galactose (R00291, EC 5.1.3.2). Catalysed by UDP-glucose 4-epimerase: 110225047, 9303757, 9310727, 9322411, 9324036, 9326023, 9326032.
* Chitin => N-Acetyl-D-glucosamine. Chitin + H2O <=> N-Acetyl-D-glucosamine + Chitin (R01206, EC 3.2.1.14). Catalysed by chitinase: 9303991, 9303992, 9303993, 9310235, 9312321, 9313635, 9317977, 9317980, 9317981, 9317982, 9317983, 9317985, 9317986, 9317987; basic endochitinase B: 9320973.
* D-Glucosamine => D-Glucosamine 6-phosphate. ATP + D-Glucosamine <=> ADP + D-Glucosamine 6-phosphate (R01961, EC 2.7.1.1). Catalysed by hexokinase: 9303001, 9305522, 9321420, 9322084, 9330134, 9330315.
* Chitin => Chitobiose. Chitin + H2O <=> Chitobiose + Chitin (R02334, EC 3.2.1.14). Catalysed by chitinase: 9303991, 9303992, 9303993, 9310235, 9312321, 9313635, 9317977, 9317980, 9317981, 9317982, 9317983, 9317985, 9317986, 9317987; basic endochitinase B: 9320973.
* Chitobiose => N-Acetyl-D-glucosamine. Chitobiose + H2O <=> 2 N-Acetyl-D-glucosamine (R00022, EC 3.2.1.52). Catalysed by hexosaminidase: 9314097, 9324490, 9328365.
* alpha-D-Glucose 6-phosphate <=> beta-D-Fructose 6-phosphate (R02740, EC 5.3.1.9). Catalysed by glucose-6-phosphate isomerase: 9301563, 9305781.
* alpha-D-Glucose 6-phosphate <=> D-Fructose 6-phosphate (R13199, EC 5.3.1.9). Catalysed by glucose-6-phosphate isomerase: 9301563, 9305781.
* D-Glucose 1-phosphate <=> ADP-glucose. ATP + D-Glucose 1-phosphate <=> Diphosphate + ADP-glucose (R00948, EC 2.7.7.27). Catalysed by glucose-1-phosphate adenylyltransferase: 9299960, 9302908, 9307942, 9314626, 9321805, 9325621, 9329547.
* UDP-glucose => UDP-6-sulfoquinovose. UDP-glucose + Sulfite <=> UDP-6-sulfoquinovose + H2O (R05775, EC 3.13.1.1). Catalysed by UDP-sulfoquinovose synthase: 9303283.
* UDP-glucuronate => UDP-apiose. UDP-glucuronate <=> UDP-apiose + CO2 (R01386). Catalysed by UDP-apiose/xylose synthase: 9317030, 9325746.
* UDP-D-xylose => 1,4-beta-D-Xylan. UDP-D-xylose + 1,4-beta-D-Xylan <=> UDP + 1,4-beta-D-Xylan (R03928, EC 2.4.2.24). Catalysed by 1,4-beta-D-xylan synthase: 9328183.
* 1,4-beta-D-Xylan => D-Xylose. D-Xylose + 1,4-beta-D-Xylan <=> 1,4-beta-D-Xylan + H2O (R01433, EC 3.2.1.37). Catalysed by xylan 1,4-beta-xylosidase: 9302695, 9309486, 9321385.
* UDP-L-arabinose <=> UDP-L-arabinofuranose (R09009, EC 5.4.99.30). Catalysed by reversibly glycosylated polypeptide / UDP-arabinopyranose mutase: 9299063, 9300149, 9307746, 9309849, 9318655, 9320376.
* Arabinan => L-Arabinose. Arabinan + H2O <=> Arabinan + L-Arabinose (R01762, EC 3.2.1.55). Catalysed by alpha-L-arabinofuranosidase: 9310368, 9320877.
* GDP-mannose <=> GDP-L-galactose (R00889, EC 5.1.3.18). Catalysed by GDP-D-mannose 3', 5'-epimerase: 9308399.
* GDP-mannose <=> GDP-L-gulose (R07672, EC 5.1.3.18). Catalysed by GDP-D-mannose 3', 5'-epimerase: 9308399.
* alpha-D-Galactose 1-phosphate <=> UDP-alpha-D-galactose. UTP + alpha-D-Galactose 1-phosphate <=> Diphosphate + UDP-alpha-D-galactose (R00502, EC 2.7.7.64). Catalysed by UDP-sugar pyrophosphorylase: 9301995.
* 1-Phospho-alpha-D-galacturonate => D-Galacturonate. ATP + D-Galacturonate <=> ADP + 1-Phospho-alpha-D-galacturonate (R01980, EC 2.7.1.44). Catalysed by galacturonokinase: 9320874.
* UDP-D-galacturonate => Pectin. n UDP-D-galacturonate <=> n UDP + Pectin (R05191, EC 2.4.1.43). Catalysed by alpha-1,4-galacturonosyltransferase: 9299175, 9304914, 9314432, 9316311, 9317187, 9317674, 9318291, 9321053, 9322372, 9326348, 9328421.
* D-Fructose => D-Fructose 6-phosphate. ATP + D-Fructose <=> ADP + D-Fructose 6-phosphate (R00760, EC 2.7.1.1, 2.7.1.4). Catalysed by hexokinase: 9303001, 9305522, 9321420, 9322084, 9330134, 9330315; fructokinase: 9300418, 9301952, 9308572, 9314342, 9315393, 9323103, 9325645, 9325646.
* alpha-D-Xylose 1-phosphate <=> UDP-D-xylose. UTP + alpha-D-Xylose 1-phosphate <=> Diphosphate + UDP-D-xylose (R01471, EC 2.7.7.64). Catalysed by UDP-sugar pyrophosphorylase: 9301995.
* N-Acetyl-D-galactosamine => N-Acetyl-alpha-D-galactosamine 1-phosphate. N-Acetyl-D-galactosamine + ATP <=> N-Acetyl-alpha-D-galactosamine 1-phosphate + ADP (R08967, EC 2.7.1.157). Catalysed by N-acetylgalactosamine kinase: 9320659.

[Compounds on the reference map, across all species]
UDP-glucose; D-Glucose; UDP-N-acetyl-alpha-D-glucosamine; UDP-alpha-D-galactose; D-Fructose 6-phosphate; D-Fructose; GDP-mannose; D-Glucose 1-phosphate; N-Acetyl-D-glucosamine; D-Mannose; UDP-glucuronate; D-Xylose; UDP-D-xylose; D-Glucuronate; UDP-N-acetyl-D-galactosamine; D-Arabinose; L-Arabinose; alpha-D-Glucose; D-Mannose 6-phosphate; GDP-L-fucose; D-Glucosamine; D-Galacturonate; D-Glucosamine 6-phosphate; N-Acetyl-D-glucosamine 6-phosphate; GDP-glucose; alpha-D-Galactose 1-phosphate; Chitin; ADP-glucose; CDP-glucose; UDP-D-galacturonate; D-Mannose 1-phosphate; N-Acetyl-D-mannosamine; alpha-D-Glucose 6-phosphate; Pectin; Chitosan; dTDP-glucose; UDP-L-arabinose; GDP-D-mannuronate; alpha-D-Galactose; L-Fucose; UDP-N-acetylmuramate; N-Acetyl-D-galactosamine; UDP-N-acetyl-D-mannosamine; UDP-apiose; Chitobiose; D-Galactosamine; GDP-L-galactose; 1,4-beta-D-Xylan; Arabinan; N-Acetylmuramate; L-Fucose 1-phosphate; UDP-alpha-D-galactofuranose; alpha-D-Xylose 1-phosphate; beta-L-Arabinose 1-phosphate; 1-Phospho-alpha-D-galacturonate; N-Acetyl-D-mannosamine 6-phosphate; N-Acetyl-alpha-D-glucosamine 1-phosphate; UDP-N-acetyl-3-(1-carboxyvinyl)-D-glucosamine; D-Glucuronate 1-phosphate; D-Glucosaminide; alpha-D-Glucosamine 1-phosphate; N-Acetyl-D-galactosamine 6-phosphate; D-Galactosamine 6-phosphate; UDP-6-sulfoquinovose; GDP-L-gulose; alpha-D-Arabinopyranose 1-phosphate; N-Acetylmuramic acid 6-phosphate; GDP-D-arabinopyranose; N-Acetyl-alpha-D-galactosamine 1-phosphate; UDP-L-arabinofuranose; 1,6-Anhydro-N-acetyl-beta-muramate; N-Acetylmuramic acid alpha-1-phosphate; alpha-D-Galactosamine 1-phosphate

[Modules complete in this genome]
* UDP-Glc biosynthesis, Glc => UDP-Glc (M00549)
* UDP-GlcNAc biosynthesis, eukaryotes, Fru-6P => UDP-GlcNAc (M00892)
* UDP-L-Ara biosynthesis, L-Ala => UDP-L-Ala (M00998)
* UDP-Xyl/L-Ara biosynthesis, UDP-Glc => UDP-Xyl => UDP-L-Ala (M00997)
* UDP-GlcA/GalA biosynthesis, UDP-Glc => UDP-GlcA => UDP-GalA (M00999)
* UDP-GlcA biosynthesis, myo-inositol => GlcA => UDP-GlcA (M00994)
* UDP-GlcNAc biosynthesis, GlcNAc => UDP-GlcNAc (M01003)
* GDP-Man biosynthesis, Man => GDP-Man (M01015)
* GDP-L-Fuc biosynthesis, L-Fuc => GDP-L-Fuc (M01001)
* GDP-Man biosynthesis, Fru-6P => GDP-Man (M01000)

[Related pathways]
* Glycolysis / Gluconeogenesis; Pentose and glucuronate interconversions; Fructose and mannose metabolism; Galactose metabolism; Ascorbate and aldarate metabolism; Starch and sucrose metabolism; N-Glycan biosynthesis; Lipopolysaccharide biosynthesis; Biosynthesis of various nucleotide sugars
